Fatty acid biosynthesis in Onchocerca ochengi

Class: Lipid metabolism. Proteins placed by automatic annotation (unreviewed entries).

Member: very-long-chain 3-oxoacyl-CoA synthase (EC 2.3.1.199). Genes: NOO_LOCUS50 (A0A182DWN3), NOO_LOCUS3992 (A0A182E7J9), NOO_LOCUS3993 (A0A182E7K0), NOO_LOCUS5657 (A0A182EC66), NOO_LOCUS8668 (A0A182EKN0)
  a very-long-chain acyl-CoA + malonyl-CoA + H(+) = a very-long-chain 3-oxoacyl-CoA + CO2 + CoA [RHEA:32727]
Member: very-long-chain (3R)-3-hydroxyacyl-CoA dehydratase (EC 4.2.1.134). Genes: NOO_LOCUS7153 (A0A182EGD2), NOO_LOCUS7446 (A0A182EH72)
  a very-long-chain (3R)-3-hydroxyacyl-CoA = a very-long-chain (2E)-enoyl-CoA + H2O [RHEA:45812]
Other members. Genes: NOO_LOCUS7011 (A0A182EFZ2)
